Organism: Roseococcus suduntuyensis. Proteins placed by automatic annotation (unreviewed entries).

Sub-pathway: phosphatidylglycerol from CDP-diacylglycerol
Step 2 of 2: phosphatidylglycerophosphatase (EC 3.1.3.27). Genes: GGQ83_003014 (A0A840AF86)
  a 1,2-diacyl-sn-glycero-3-phospho-(1'-sn-glycero-3'-phosphate) + H2O = a 1,2-diacyl-sn-glycero-3-phospho-(1'-sn-glycerol) + phosphate [RHEA:33751]

Pathway: phosphatidylglycerol biosynthesis (phospholipid metabolism) in Roseococcus suduntuyensis.
